EMBL GEMs Marinococcus halotolerans DSM 16375: Methylglyoxal Metabolism
Organism: Marinococcus halotolerans DSM 16375
4 reactions and 8 genes.
The model file names no subsystems; reactions are grouped by the subsystem or pathway that their identifiers have in BiGG, VMH, KEGG or MetaCyc, so a group may be only a fragment of its pathway.

reaction | equation | compartment | EC | gene rule | PMID
GLYOX: Hydroxyacylglutathione hydrolase | H2O + (R)-S-Lactoylglutathione → Reduced glutathione + H+ + D-Lactate | cytosol | 3.1.2.6 | WP_022793596.1 or WP_022794533.1 | -
MGSA: Methylglyoxal synthase | Dihydroxyacetone phosphate → Methylglyoxal + Phosphate | cytosol | 4.2.3.3 | WP_022792250.1 or WP_022794635.1 (can also be spontaneous) | -
ALR2: Aldose reductase (methylglyoxal) | H+ + Methylglyoxal + Nicotinamide adenine dinucleotide phosphate - reduced → Acetol + Nicotinamide adenine dinucleotide phosphate | cytosol | 1.1.1.- | WP_022792913.1 or WP_022793688.1 or WP_027847192.1 | -
LALDO2x: D-Lactaldehyde:NAD+ 1-oxidoreductase | H+ + Methylglyoxal + Nicotinamide adenine dinucleotide - reduced → D-Lactaldehyde + Nicotinamide adenine dinucleotide | cytosol | 1.1.1.79 | WP_022793339.1 | -

Genes: WP_022792913.1, WP_022793688.1, WP_027847192.1, WP_022793596.1, WP_022794533.1, WP_022793339.1, WP_022792250.1, WP_022794635.1